A KEGG organism pathway
Organism: Micromonospora cynarisoli HUAS LYJ1
Projected from a reference pathway through KEGG orthologs, so not all of it need apply to this organism.
Only part of this genome's gene assignments is listed here.

Reactions:
LL-2,6-Diaminoheptanedioate <=> meso-2,6-Diaminoheptanedioate (R02735, EC 5.1.1.7). Catalysed by diaminopimelate epimerase: dapF (Q2K16_29070).

Name of this pathway: D-Amino acid metabolism - Micromonospora cynarisoli HUAS LYJ1
KEGG pathway mcyn00470
Class: Metabolism > Metabolism of other amino acids
